DTTP biosynthesis in Qipengyuania flava

Class: Pyrimidine metabolism. Proteins placed by automatic annotation (unreviewed entries).

Member: thymidylate synthase (EC 2.1.1.45). Genes: thyA (EKJ_15430, A0A3T1CI72)
  dUMP + (6R)-5,10-methylene-5,6,7,8-tetrahydrofolate = 7,8-dihydrofolate + dTMP [RHEA:12104]
